# Protein modification > targeting peptide maturation > endomembrane system > site-2 protease (S2P)

Organism: Elaeis guineensis
Source: MapMan bin assignment (PLAZA 5.0)

Genes assigned to this bin (1):
- p5.00_sc00018_p0106

Identifier: 18.11.1.3
Parent bin: Protein modification > targeting peptide maturation > endomembrane system
